Organism: Leptospirillum ferriphilum YSK. Proteins placed by automatic annotation (unreviewed entries).

Sub-pathway: lipid IV(A) from (3R)-3-hydroxytetradecanoyl-[acyl-carrier-protein] and UDP-N-acetyl-alpha-D-glucosamine
Step 1 of 6: acyl-[acyl-carrier-protein]--UDP-N-acetylglucosamine O-acyltransferase (EC 2.3.1.129). Genes: lpxA (Y981_05885, A0A059XPG5)
  a (3R)-hydroxyacyl-[ACP] + UDP-N-acetyl-alpha-D-glucosamine = a UDP-3-O-[(3R)-3-hydroxyacyl]-N-acetyl-alpha-D-glucosamine + holo-[ACP] [RHEA:67812]
Step 2 of 6: UDP-3-O-acyl-N-acetylglucosamine deacetylase (EC 3.5.1.108). Genes: lpxC (Y981_12775, A0A059XW45)
  a UDP-3-O-[(3R)-3-hydroxyacyl]-N-acetyl-alpha-D-glucosamine + H2O = a UDP-3-O-[(3R)-3-hydroxyacyl]-alpha-D-glucosamine + acetate [RHEA:67816]
Step 6 of 6: tetraacyldisaccharide 4'-kinase (EC 2.7.1.130). Genes: lpxK (Y981_05920, A0A059XPH1)
  a lipid A disaccharide + ATP = a lipid IVA + ADP + H(+) [RHEA:67840]

Pathway: lipid IV(A) biosynthesis (glycolipid biosynthesis) in Leptospirillum ferriphilum YSK.
